AGORA2 Peptoniphilus grossensis 35 6 1: Ubiquinone and other terpenoid-quinone biosynthesis
Organism: Peptoniphilus grossensis 35 6 1
12 reactions.
Reactions are grouped by the subsystem they have in other AGORA2 strains.

reaction | equation | compartment | EC | gene rule | PMID
Hydroxybenzoate octaprenyltransferase | 4-hydroxybenzoate + all-trans-Octaprenyl diphosphate -> 3-Octaprenyl-4-hydroxybenzoate + Diphosphate | cytoplasm | 2.5.1.39 | - | -
Octaprenyl-hydroxybenzoate decarboxylase | 3-Octaprenyl-4-hydroxybenzoate + H+ -> 2-Octaprenylphenol + CO2 | cytoplasm | 4.1.1.- | - | -
2-Octaprenylphenol hydroxylase (anaerobic) | 2-Octaprenylphenol + 2 ATP + 3 H2O + NAD+ -> 2-Octaprenyl-6-hydroxyphenol + 2 ADP + 3 H+ + NADH + 2 phosphate | cytoplasm | - | - | -
2-octaprenyl-6-hydroxyphenol methylase | 2-Octaprenyl-6-hydroxyphenol + S-Adenosyl-L-methionine -> 2-Octaprenyl-6-methoxyphenol + S-Adenosyl-L-homocysteine + H+ | cytoplasm | 2.1.1.222, 2.1.1.64 | - | -
2-octaprenyl-6-methoxyphenol hydroxylase (anaerobic) | 2-Octaprenyl-6-methoxyphenol + 2 ATP + 3 H2O + NAD+ -> 2-Octaprenyl-6-methoxy-1,4-benzoquinol + 2 ADP + 3 H+ + NADH + 2 phosphate | cytoplasm | 1.14.13.- | - | -
2-Octaprenyl-6-methoxy-benzoquinol methylase | 2-Octaprenyl-6-methoxy-1,4-benzoquinol + S-Adenosyl-L-methionine -> 2-Octaprenyl-3-methyl-6-methoxy- 1,4-benzoquinol + S-Adenosyl-L-homocysteine + H+ | cytoplasm | 2.1.1.201 | - | -
2-Octaprenyl-3-methyl-6-methoxy-1,4-benzoquinol hydroxylase (anaerobic) | 2-Octaprenyl-3-methyl-6-methoxy- 1,4-benzoquinol + 2 ATP + 3 H2O + NAD+ -> 2-Octaprenyl-3-methyl-5-hydroxy-6-methoxy-1,4-benzoquinol + 2 ADP + 3 H+ + NADH + 2 phosphate | cytoplasm | 1.14.13.- | - | -
3-Dimethylubiquinonol 3-methyltransferase | 2-Octaprenyl-3-methyl-5-hydroxy-6-methoxy-1,4-benzoquinol + S-Adenosyl-L-methionine -> S-Adenosyl-L-homocysteine + H+ + Ubiquinol-8 | cytoplasm | 2.1.1.64 | - | -
S-adenosylmethione:2-demthylmenaquinone methyltransferase (menaquinone 7), reversed | S-Adenosyl-L-homocysteine + H+ + Menaquinone 7 -> 2-Demethylmenaquinone 7 + S-Adenosyl-L-methionine | cytoplasm | 2.1.1.163 | - | -
1,4-dihydroxy-2-naphthoate polyprenyltransferase | 2-Demethylmenaquinone 7 + CO2 + NADH + Diphosphate -> 1,4-Dihydroxy-2-naphthoate + all-trans-Heptaprenyl diphosphate + NAD+ | cytoplasm | 2.5.1.74 | - | -
1,4-dihydroxy-2-naphthoate octaprenyltransferase | 1,4-Dihydroxy-2-naphthoate + H+ + all-trans-Octaprenyl diphosphate -> 2-Demethylmenaquinol 8 + CO2 + Diphosphate | cytoplasm | 2.5.1.74 | - | -
S-adenosylmethione:2-demthylmenaquinole methyltransferase (menaquinone 8) | 2-Demethylmenaquinol 8 + S-Adenosyl-L-methionine -> S-Adenosyl-L-homocysteine + H+ + Menaquinol 8 | cytoplasm | 2.1.1.163 | - | -